A KEGG organism pathway
Organism: Marinobacter adhaerens (Prokaryotes > Bacteria > other Gammaproteobacteria > Marinobacter)
Derived from the reference map by orthology, which does not show that the pathway is active here.

## Reaction sequence 1
Step 1: L-Glutamate => 4-Aminobutanoate. L-Glutamate <=> 4-Aminobutanoate + CO2 (R00261, EC 4.1.1.15). Catalysed by glutamate decarboxylase: HP15_3342.
Step 2: 4-Aminobutanoate <=> Succinate semialdehyde. 4-Aminobutanoate + 2-Oxoglutarate <=> Succinate semialdehyde + L-Glutamate (R01648, EC 2.6.1.19). Catalysed by 4-aminobutyrate aminotransferase / (S)-3-amino-2-methylpropionate transaminase / 5-aminovalerate transaminase: gabT (HP15_3708).
Step 3: Succinate semialdehyde => Succinate. Succinate semialdehyde + NAD+ + H2O <=> Succinate + NADH + H+ (R00713, EC 1.2.1.16). Catalysed by succinate-semialdehyde dehydrogenase / glutarate-semialdehyde dehydrogenase: HP15_2020, HP15_3404. Alternatively: Succinate semialdehyde + NADP+ + H2O <=> Succinate + NADPH + H+ (R00714, EC 1.2.1.16, 1.2.1.79). Catalysed by succinate-semialdehyde dehydrogenase / glutarate-semialdehyde dehydrogenase: HP15_2020, HP15_3404.

## Further reactions
  L-Glutamate <=> Ammonia + 2-Oxoglutarate. L-Glutamate + NAD+ + H2O <=> 2-Oxoglutarate + Ammonia + NADH + H+ (R00243, EC 1.4.1.2). Catalysed by glutamate dehydrogenase: HP15_2689, HP15_2269.
  L-Glutamate <=> Ammonia + 2-Oxoglutarate. L-Glutamate + NADP+ + H2O <=> 2-Oxoglutarate + Ammonia + NADPH + H+ (R00248, EC 1.4.1.13). Catalysed by glutamate synthase (NADPH) large chain: HP15_482; glutamate synthase (NADPH) small chain: HP15_483.
  L-Glutamine + 2-Oxoglutarate => L-Glutamate. 2 L-Glutamate + NADP+ <=> L-Glutamine + 2-Oxoglutarate + NADPH + H+ (R00114, EC 1.4.1.13). Catalysed by glutamate synthase (NADPH) large chain: HP15_482; glutamate synthase (NADPH) small chain: HP15_483.
  L-Glutamate => L-Glutamine. ATP + L-Glutamate + Ammonia <=> ADP + Orthophosphate + L-Glutamine (R00253, EC 6.3.1.2). Catalysed by glutamine synthetase: HP15_942, HP15_428, HP15_3156.
  L-Glutamine => Ammonia + L-Glutamate. L-Glutamine + H2O <=> L-Glutamate + Ammonia (R00256, EC 6.3.5.5). Catalysed by carbamoyl-phosphate synthase large subunit: HP15_3077; carbamoyl-phosphate synthase small subunit: carA (HP15_3078).
  L-Glutamine => Carbamoyl phosphate. 2 ATP + L-Glutamine + HCO3- + H2O <=> 2 ADP + Orthophosphate + L-Glutamate + Carbamoyl phosphate (R00575, EC 6.3.5.5). Catalysed by carbamoyl-phosphate synthase large subunit: HP15_3077; carbamoyl-phosphate synthase small subunit: carA.
  L-Glutamine => D-Glucosamine 6-phosphate. L-Glutamine + D-Fructose 6-phosphate <=> L-Glutamate + D-Glucosamine 6-phosphate (R00768, EC 2.6.1.16). Catalysed by glutamine---fructose-6-phosphate transaminase (isomerizing): HP15_p187g69, HP15_3676.
  L-Glutamine => 5-Phosphoribosylamine. 5-Phosphoribosylamine + Diphosphate + L-Glutamate <=> L-Glutamine + 5-Phospho-alpha-D-ribose 1-diphosphate + H2O (R01072, EC 2.4.2.14). Catalysed by amidophosphoribosyltransferase: purF (HP15_1821).
  (S)-1-Pyrroline-5-carboxylate <=> L-Glutamate. (S)-1-Pyrroline-5-carboxylate + NAD+ + 2 H2O <=> L-Glutamate + NADH + H+ (R00707, EC 1.2.1.88). Catalysed by RHH-type transcriptional regulator, proline utilization regulon repressor / proline dehydrogenase / delta 1-pyrroline-5-carboxylate dehydrogenase: HP15_2688.
  (S)-1-Pyrroline-5-carboxylate <=> L-Glutamate. (S)-1-Pyrroline-5-carboxylate + NADP+ + 2 H2O <=> L-Glutamate + NADPH + H+ (R00708, EC 1.2.1.88). Catalysed by RHH-type transcriptional regulator, proline utilization regulon repressor / proline dehydrogenase / delta 1-pyrroline-5-carboxylate dehydrogenase: HP15_2688.
  L-Alanine <=> Pyruvate. L-Alanine + 2-Oxoglutarate <=> Pyruvate + L-Glutamate (R00258, EC 2.6.1.2). Catalysed by alanine-synthesizing transaminase: aspC (HP15_2095).
  Pyruvate => L-Alanine. L-Alanine + NAD+ + H2O <=> Pyruvate + Ammonia + NADH + H+ (R00396, EC 1.4.1.1). Catalysed by alanine dehydrogenase: HP15_3370.
  L-Aspartate <=> Oxaloacetate. L-Aspartate + 2-Oxoglutarate <=> Oxaloacetate + L-Glutamate (R00355, EC 2.6.1.1). Catalysed by aspartate aminotransferase: aatA (HP15_1371), aspC (HP15_3271); aspartate aminotransferase: HP15_858.
  L-Aspartate => Oxaloacetate. L-Aspartate + H2O + Oxygen <=> Oxaloacetate + Ammonia + Hydrogen peroxide (R00357, EC 1.4.3.16). Catalysed by L-aspartate oxidase: nadB (HP15_774).
  L-Asparagine => L-Aspartate. L-Asparagine + H2O <=> L-Aspartate + Ammonia (R00485, EC 3.5.1.1). Catalysed by L-asparaginase: HP15_3360.
  L-Aspartate <=> L-Asparagine. ATP + L-Aspartate + L-Glutamine + H2O <=> AMP + Diphosphate + L-Asparagine + L-Glutamate (R00578, EC 6.3.5.4). Catalysed by asparagine synthase (glutamine-hydrolysing): HP15_p187g60, HP15_1914.
  L-Aspartate => N6-(1,2-Dicarboxyethyl)-AMP. GTP + IMP + L-Aspartate <=> GDP + Orthophosphate + N6-(1,2-Dicarboxyethyl)-AMP (R01135, EC 6.3.4.4). Catalysed by adenylosuccinate synthase: HP15_2494.
  N6-(1,2-Dicarboxyethyl)-AMP => Fumarate. N6-(1,2-Dicarboxyethyl)-AMP <=> Fumarate + AMP (R01083, EC 4.3.2.2). Catalysed by adenylosuccinate lyase: purB (HP15_2088).
  L-Aspartate => N-Carbamoyl-L-aspartate. Carbamoyl phosphate + L-Aspartate <=> Orthophosphate + N-Carbamoyl-L-aspartate (R01397, EC 2.1.3.2). Catalysed by aspartate carbamoyltransferase catalytic subunit: pyrB (HP15_3507).
  L-Aspartate => N-(L-Arginino)succinate. ATP + L-Citrulline + L-Aspartate <=> AMP + Diphosphate + N-(L-Arginino)succinate (R01954, EC 6.3.4.5). Catalysed by argininosuccinate synthase: argG (HP15_2367).
  N-(L-Arginino)succinate => Fumarate. N-(L-Arginino)succinate <=> Fumarate + L-Arginine (R01086, EC 4.3.2.1). Catalysed by argininosuccinate lyase: argH (HP15_243).

## Compounds on the reference map, across all species
Ammonia; Pyruvate; L-Glutamate; 2-Oxoglutarate; Oxaloacetate; L-Alanine; Succinate; L-Aspartate; L-Glutamine; Fumarate; L-Asparagine; Citrate; Carbamoyl phosphate; Succinate semialdehyde; 4-Aminobutanoate; D-Glucosamine 6-phosphate; D-Aspartate; N-Carbamoyl-L-aspartate; 2-Oxoglutaramate; N-Acetyl-L-aspartate; 2-Oxosuccinamate; 5-Phosphoribosylamine; N-(L-Arginino)succinate; N6-(1,2-Dicarboxyethyl)-AMP; (S)-1-Pyrroline-5-carboxylate; N-Acetylaspartylglutamate; beta-Citryl-L-glutamate; N-Acetylaspartylglutamylglutamate

This pathway is Alanine, aspartate and glutamate metabolism - Marinobacter adhaerens.
KEGG pathway mad00250
Class: Metabolism > Amino acid metabolism

## Modules complete in this genome
  GABA (gamma-Aminobutyrate) shunt (M00027)

## Related pathways
  Glycolysis / Gluconeogenesis; Citrate cycle (TCA cycle); Arginine biosynthesis; Purine metabolism; Pyrimidine metabolism; Glycine, serine and threonine metabolism; Monobactam biosynthesis; Lysine biosynthesis; Arginine and proline metabolism; Histidine metabolism; beta-Alanine metabolism; Cyanoamino acid metabolism; D-Amino acid metabolism; Glutathione metabolism; Amino sugar and nucleotide sugar metabolism; Pyruvate metabolism; Glyoxylate and dicarboxylate metabolism; Butanoate metabolism; C5-Branched dibasic acid metabolism; Nicotinate and nicotinamide metabolism; Pantothenate and CoA biosynthesis; Porphyrin metabolism; Nitrogen metabolism
